GMP biosynthesis in Lottia gigantea

Class: Purine metabolism. Proteins placed by automatic annotation (unreviewed entries).

Other members. Genes: LOTGIDRAFT_223436 (V3ZN62)
